Isopentenyl diphosphate biosynthesis via DXP pathway in Pontibacter lucknowensis

Class: Isoprenoid biosynthesis. Proteins placed by automatic annotation (unreviewed entries).

Sub-pathway: isopentenyl diphosphate from 1-deoxy-D-xylulose 5-phosphate
Step 1 of 6: 1-deoxy-D-xylulose-5-phosphate reductoisomerase (EC 1.1.1.267). Genes: dxr (SAMN05421545_0254, A0A1N6TDC5)
  2-C-methyl-D-erythritol 4-phosphate + NADP(+) = 1-deoxy-D-xylulose 5-phosphate + NADPH + H(+) [RHEA:13717]
Step 2 of 6: 2-C-methyl-D-erythritol 4-phosphate cytidylyltransferase (EC 2.7.7.60). Genes: ispD (SAMN05421545_0819, A0A1N6UCN8)
  2-C-methyl-D-erythritol 4-phosphate + CTP + H(+) = 4-CDP-2-C-methyl-D-erythritol + diphosphate [RHEA:13429]
Step 3 of 6: 4-(cytidine 5'-diphospho)-2-C-methyl-D-erythritol kinase (EC 2.7.1.148). Genes: ispE (SAMN05421545_0133, A0A1N6T5M5)
  4-CDP-2-C-methyl-D-erythritol + ATP = 4-CDP-2-C-methyl-D-erythritol 2-phosphate + ADP + H(+) [RHEA:18437]
Step 4 of 6: 2-C-methyl-D-erythritol 2,4-cyclodiphosphate synthase (EC 4.6.1.12). Genes: ispF (SAMN05421545_1229, A0A1N6V4S4)
  4-CDP-2-C-methyl-D-erythritol 2-phosphate = 2-C-methyl-D-erythritol 2,4-cyclic diphosphate + CMP [RHEA:23864]
Step 5 of 6: (E)-4-hydroxy-3-methylbut-2-enyl-diphosphate synthase (flavodoxin) (EC 1.17.7.3); (E)-4-hydroxy-3-methylbut-2-enyl-diphosphate synthase (ferredoxin) (EC 1.17.7.1). Genes: ispG (SAMN05421545_1904, A0A1N6X3G7)
  (2E)-4-hydroxy-3-methylbut-2-enyl diphosphate + oxidized [flavodoxin] + H2O + 2 H(+) = 2-C-methyl-D-erythritol 2,4-cyclic diphosphate + reduced [flavodoxin] [RHEA:43604]
  (2E)-4-hydroxy-3-methylbut-2-enyl diphosphate + 2 oxidized [2Fe-2S]-[ferredoxin] + H2O = 2-C-methyl-D-erythritol 2,4-cyclic diphosphate + 2 reduced [2Fe-2S]-[ferredoxin] + H(+) [RHEA:26119]
Step 6 of 6: 4-hydroxy-3-methylbut-2-enyl diphosphate reductase (EC 1.17.7.4). Genes: ispH (SAMN05421545_2760, A0A1N6Z551), ispH (SAMN05421545_3187, A0A1N7A332)
  dimethylallyl diphosphate + 2 oxidized [2Fe-2S]-[ferredoxin] + H2O = (2E)-4-hydroxy-3-methylbut-2-enyl diphosphate + 2 reduced [2Fe-2S]-[ferredoxin] + 2 H(+) [RHEA:24825]
  isopentenyl diphosphate + 2 oxidized [2Fe-2S]-[ferredoxin] + H2O = (2E)-4-hydroxy-3-methylbut-2-enyl diphosphate + 2 reduced [2Fe-2S]-[ferredoxin] + 2 H(+) [RHEA:24488]
